UDP-N-acetyl-alpha-D-glucosamine biosynthesis in Mesobacillus boroniphilus JCM 21738

Class: Nucleotide-sugar biosynthesis. Proteins placed by automatic annotation (unreviewed entries).

Sub-pathway: UDP-N-acetyl-alpha-D-glucosamine from N-acetyl-alpha-D-glucosamine 1-phosphate
Step 1 of 1: UDP-N-acetylglucosamine diphosphorylase (EC 2.7.7.23); glucosamine-1-phosphate N-acetyltransferase (EC 2.3.1.157). Genes: glmU (JCM21738_4362, W4RSI7)
  N-acetyl-alpha-D-glucosamine 1-phosphate + UTP + H(+) = UDP-N-acetyl-alpha-D-glucosamine + diphosphate [RHEA:13509]
  alpha-D-glucosamine 1-phosphate + acetyl-CoA = N-acetyl-alpha-D-glucosamine 1-phosphate + CoA + H(+) [RHEA:13725]
